# A6IPU9
Organism: Rattus norvegicus (translated from human by orthology)
Evidence: text mining, prediction, high-throughput screens or automatic expansion of pathway diagrams; not curated as such by hand
Identifier: A6IPU9

Text-mined or predicted regulation:
1. Transcription factors without a cited paper, each regulates transcription of A6IPU9: A0A8I5ZMQ8, Egr1, Gata2, Prdm14, Tal1, Tfap2c, Tp53 [PAZAR, DoRothEA confidence D]